Other glycan degradation - Salinivirga cyanobacteriivorans
KEGG pathway blq00511
Organism: Salinivirga cyanobacteriivorans (Prokaryotes > Bacteria > Bacteroidota > Salinivirga)
Genes are placed on KEGG's reference pathway by orthology. The organism may not use every step.
Class: Metabolism > Glycan biosynthesis and metabolism

Genes:
* exo_I (L21SP5_00434): Beta-hexosaminidase [K12373; EC 3.2.1.52]
* csxA (L21SP5_03521): Exo-beta-D-glucosaminidase precursor [K01192; EC 3.2.1.25]
